Organism: Capsicum annuum
Source: MapMan bin assignment (PLAZA 5.0)

Genes assigned to this bin (1):
- CAN.G781.3

MapMan bin: RNA processing > mRNA silencing > miRNA pathway > DCL1-HYL1 miRNA biogenesis complex > component TOUGH
Identifier: 16.9.2.1.4
Parent bin: RNA processing > mRNA silencing > miRNA pathway > DCL1-HYL1 miRNA biogenesis complex
